MapMan bin: Chromatin organisation > post-translational histone modification > histone lysine methylation > COMPASS histone trimethylation complex > component WDR5
Species: Davidia involucrata
Database: MapMan bin assignment (PLAZA 5.0)
Identifier: 12.3.3.1.3
Parent bin: Chromatin organisation > post-translational histone modification > histone lysine methylation > COMPASS histone trimethylation complex

Genes assigned to this bin (3):
- Dinv26988
- Dinv34766
- Dinv36997
